Clusters of the STRING functional association network
Organism: Streptomyces avermitilis
Each line gives the genes, then the name.

MtaP, KUN54065.1, FucA2, KUN54067.1, PitH2, KUN54069.1, mtnK, mtnD, mtnC, mtnB, mtnA_2, Eif1 -> L-methionine salvage from methylthioadenosine, and Class II aldolase/adducin N-terminal
MtaP, mtnK, mtnD, mtnC, mtnB, mtnA_2, Eif1 -> L-methionine salvage from methylthioadenosine
KUN54065.1, FucA2, KUN54067.1, PitH2, KUN54069.1 -> Mixed, incl. Phosphate transporter, and Lysozyme activity
KUN57359.1, ChiS, ChiR, KUN56346.1, KUN56347.1, KUN56348.1, KUN56349.1, AQJ43_03370, KUN56642.1, KUN56643.1, KUN56644.1, KUN56722.1, KUN56734.1, KUN56742.1, KUN57140.1, KUN56785.1, KUN55685.1, KUN55741.1, KUN55743.1, KUN54017.1, KUN54018.1, KUN54403.1, KUN54404.1, PspA, KUN54407.1, KUN54447.1, KUN54448.1, KUN54558.1, KUN54723.1, KUN53291.1, KUN52838.1, KUN52946.1, KUN52732.1, KUN52733.1, KUN52734.1, KUN52735.1, KUN52568.1, KUN52650.1, KUN52651.1, WhiK, KUN51696.1, KUN51697.1, KUN51680.1, KUN51681.1, KUN51682.1, KUN51123.1, KUN51124.1, KUN50825.1, KUN50604.1, KUN50333.1, KUN50334.1, KUN50335.1, KUN50461.1, AQJ43_33425 -> Histidine kinase, and Helix_turn_helix, Lux Regulon
KUN57359.1, ChiS, ChiR, KUN56346.1, KUN56347.1, KUN56348.1, KUN56349.1, KUN56722.1, KUN56734.1, KUN56742.1, KUN57140.1, KUN56785.1, KUN55685.1, KUN55741.1, KUN55743.1, KUN54017.1, KUN54018.1, KUN54403.1, KUN54404.1, KUN54407.1, KUN54447.1, KUN54448.1, KUN54558.1, KUN54723.1, KUN53291.1, KUN52838.1, KUN52946.1, KUN52732.1, KUN52733.1, KUN52734.1, KUN52735.1, KUN52568.1, KUN52650.1, KUN52651.1, WhiK, KUN51696.1, KUN51697.1, KUN51680.1, KUN51681.1, KUN51682.1, KUN51123.1, KUN51124.1, KUN50825.1, KUN50604.1, AQJ43_33425 -> Histidine kinase, and Helix_turn_helix, Lux Regulon
KUN57359.1, ChiS, ChiR, KUN56722.1, KUN56734.1, KUN56742.1, KUN57140.1, KUN56785.1, KUN55685.1, KUN55741.1, KUN55743.1, KUN54017.1, KUN54018.1, KUN54447.1, KUN54448.1, KUN53291.1, KUN52838.1, KUN52946.1, KUN52568.1, KUN52650.1, KUN52651.1, WhiK, KUN51696.1, KUN51697.1, KUN51680.1, KUN51681.1, KUN51682.1, KUN51123.1, KUN51124.1, KUN50825.1, KUN50604.1, AQJ43_33425 -> Histidine kinase, and Helix_turn_helix, Lux Regulon
KUN56722.1, KUN56734.1, KUN56742.1, KUN57140.1, KUN56785.1, KUN55685.1, KUN55741.1, KUN55743.1, KUN54017.1, KUN54018.1, KUN54447.1, KUN54448.1, KUN53291.1, KUN52568.1, KUN52650.1, KUN52651.1, WhiK, KUN51696.1, KUN51697.1, KUN51680.1, KUN51681.1, KUN51682.1, KUN51123.1, KUN51124.1, KUN50825.1, KUN50604.1, AQJ43_33425 -> Histidine kinase, and Helix_turn_helix, Lux Regulon
KUN56722.1, KUN56734.1, KUN56742.1, KUN57140.1, KUN56785.1, KUN55685.1, KUN54017.1, KUN54018.1, KUN54447.1, KUN54448.1, KUN53291.1, KUN52568.1, KUN52650.1, KUN52651.1, WhiK, KUN51696.1, KUN51697.1, KUN51123.1, KUN51124.1, KUN50825.1, KUN50604.1, AQJ43_33425 -> Histidine kinase, and Helix_turn_helix, Lux Regulon
KUN56722.1, KUN56734.1, KUN55685.1, KUN54017.1, KUN54018.1, KUN54447.1, KUN54448.1, KUN52568.1, KUN52650.1, KUN52651.1, KUN51696.1, KUN51697.1, KUN51123.1, KUN51124.1, KUN50825.1, KUN50604.1, AQJ43_33425 -> Histidine kinase, and Helix_turn_helix, Lux Regulon
KUN56722.1, KUN56734.1, KUN55685.1, KUN54447.1, KUN54448.1, KUN52568.1, KUN52650.1, KUN52651.1, KUN51696.1, KUN51697.1, KUN51123.1, KUN51124.1 -> Mixed, incl. Putative sensor domain, and Signal transduction histidine kinase, subgroup 3, dimerisation and phosphoacceptor domain
KUN56734.1, KUN55685.1, KUN54447.1, KUN54448.1, KUN51696.1, KUN51697.1 -> Mixed, incl. Putative sensor domain, and Signal transduction histidine kinase, subgroup 3, dimerisation and phosphoacceptor domain
sbcC, sbcD, KUN53250.1, KUN53252.1, KUN53167.1, KUN53168.1 -> Mixed, incl. cysteinyl-tRNA aminoacylation, and Peptidyl-threonine dephosphorylation
KUN56722.1, KUN52568.1, KUN52650.1, KUN52651.1, KUN51123.1, KUN51124.1 -> Putative sensor domain, and Signal transduction histidine kinase, subgroup 3, dimerisation and phosphoacceptor domain
KUN54017.1, KUN54018.1, KUN50825.1, KUN50604.1, AQJ43_33425 -> Signal transduction histidine kinase, subgroup 3, dimerisation and phosphoacceptor domain, and Helix_turn_helix, Lux Regulon
KUN56346.1, KUN56347.1, KUN56348.1, KUN56349.1, KUN54558.1, KUN54723.1 -> Mixed, incl. ABC-2 transporter, and Signal transduction histidine kinase, subgroup 3, dimerisation and phosphoacceptor domain
AQJ43_03370, KUN56642.1, KUN56643.1, KUN56644.1, PspA -> PspC domain, and Identical protein binding
KUN53149.1, KUN53150.1, KUN53151.1, KUN53152.1, KUN53153.1 -> Mixed, incl. Signal transduction histidine kinase, subgroup 3, dimerisation and phosphoacceptor domain, and Transcription regulator LuxR, C-terminal
KUN55278.1, KUN55279.1, KUN55280.1, KUN55281.1, KUN55282.1 -> Mixed, incl. Histidine phosphatase superfamily (branch 1), and Signal transduction histidine kinase, subgroup 3, dimerisation and phosphoacceptor domain
xseA, xseB, KUN56420.1, KUN55214.1, KUN55215.1 -> DNA catabolic process, and Nitroreductase
KUN55113.1, KUN55114.1, qor_1, KUN55115.1, KUN55116.1, KUN55117.1 -> Mixed, incl. Tetracyclin repressor-like, C-terminal domain (WHG), and F420H(2)-dependent quinone reductase
KUN55998.1, kynA, kynU, KUN51551.1, KUN48749.1 -> Tryptophan catabolic process
PacB1, KUN51745.1, KUN51718.1, BlaA3, KUN51719.1, KUN51720.1, KUN51721.1, KUN51747.1, GlpQ1, Add2 -> Mixed, incl. Penicillin and cephalosporin biosynthesis, and Protein of unknown function DUF5994
KUN51719.1, KUN51720.1, KUN51721.1, GlpQ1, Add2 -> Mixed, incl. Adenosine deaminase, and Glycerophosphoryl diester phosphodiesterase family
KUN57133.1, KUN56715.1, KUN56716.1, KUN55080.1, KUN55081.1, KUN55203.1, KUN55204.1, KUN54036.1, KUN54037.1, LytS, KUN53111.1, KUN53112.1, KUN53243.1, KUN53113.1, KUN53114.1, rocD-2, KUN53178.1, KUN53256.1, KUN53179.1, KUN52475.1, KUN52476.1, KUN50538.1, KUN50539.1, KUN50540.1, KUN50541.1, KUN50542.1 -> Mixed, incl. Sodium/solute symporter, and Protein of unknown function DUF485
KUN57133.1, KUN56715.1, KUN56716.1, KUN55203.1, KUN55204.1, KUN54036.1, KUN54037.1, KUN53178.1, KUN53256.1, KUN53179.1, KUN50538.1, KUN50539.1, KUN50540.1, KUN50541.1, KUN50542.1 -> Protein of unknown function DUF485, and Sodium/solute symporter
KUN57133.1, KUN56715.1, KUN56716.1, KUN55203.1, KUN55204.1, KUN54036.1, KUN54037.1 -> Protein of unknown function DUF485, and Sodium/solute symporter
KUN50538.1, KUN50539.1, KUN50540.1, KUN50541.1, KUN50542.1 -> Mixed, incl. Protein of unknown function DUF485, and Sodium/solute symporter
LytS, KUN53111.1, KUN53112.1, KUN53243.1, KUN53113.1, KUN53114.1, rocD-2 -> Mixed, incl. Dimethylargininase activity, and Sodium/solute symporter, conserved site
KUN56294.1, AdnA, KUN56297.1, KUN56299.1, KUN56300.1 -> Tripeptidase activity, and PD-(D/E)XK endonuclease-like domain superfamily
KUN57344.1, AbpS, KUN57346.1, KUN57347.1, KUN57348.1, KUN57349.1, KUN57355.1, KUN57356.1, KUN57357.1, KUN57358.1, MdlB, KUN55019.1, KUN55020.1, KUN55021.1, KUN55022.1, KUN54475.1, KUN54476.1, OleC4, OleC5, KUN53738.1, KUN53739.1, KUN53740.1, KUN52555.1, KUN52557.1, KUN52558.1, KUN52648.1, KUN52559.1, KUN52046.1, KUN52047.1, KUN52048.1, KUN51558.1, KUN51559.1, KUN51560.1, KUN51561.1, KUN51652.1, KUN51653.1, KUN51654.1, KUN51655.1, KUN51313.1, KUN51314.1, KUN51315.1, KUN51316.1, KUN51125.1, KUN51126.1, KUN50631.1, KUN50632.1, KUN50595.1, KUN50596.1, KUN46961.1, KUN46963.1, KUN46964.1, Pkn16, KUN46967.1, KUN46968.1, KUN46969.1, KUN46971.1, KUN46972.1 -> Mixed, incl. ABC-2 type transporter, and Daunorubicin resistance ABC transporter ATP-binding subunit DrrA
KUN57344.1, AbpS, KUN57346.1, KUN57347.1, KUN57348.1, KUN57349.1, KUN57355.1, KUN57356.1, KUN57357.1, KUN57358.1, MdlB, KUN55019.1, KUN55020.1, KUN55021.1, KUN55022.1, KUN54475.1, KUN54476.1, OleC4, OleC5, KUN53738.1, KUN53739.1, KUN53740.1, KUN52555.1, KUN52557.1, KUN52558.1, KUN52648.1, KUN52559.1, KUN52046.1, KUN52047.1, KUN52048.1, KUN51558.1, KUN51559.1, KUN51560.1, KUN51561.1, KUN51652.1, KUN51653.1, KUN51654.1, KUN51655.1, KUN51313.1, KUN51314.1, KUN51315.1, KUN51316.1, KUN51125.1, KUN51126.1, KUN50631.1, KUN50632.1, KUN50595.1, KUN50596.1 -> Mixed, incl. ABC-2 transporter, and Daunorubicin resistance ABC transporter ATP-binding subunit DrrA
KUN57344.1, AbpS, KUN57346.1, KUN57347.1, KUN57348.1, KUN57349.1, MdlB, KUN55019.1, KUN55020.1, KUN55021.1, KUN55022.1, KUN52555.1, KUN52557.1, KUN52558.1, KUN52648.1, KUN52559.1, KUN52046.1, KUN52047.1, KUN52048.1, KUN51313.1, KUN51314.1, KUN51315.1, KUN51316.1, KUN51125.1, KUN51126.1 -> Mixed, incl. ABC transporter transmembrane region, and ABC-2 family transporter protein
KUN57344.1, AbpS, KUN57346.1, KUN57347.1, KUN57348.1, KUN57349.1, MdlB, KUN55019.1, KUN55020.1, KUN55021.1, KUN55022.1, KUN51313.1, KUN51314.1, KUN51315.1, KUN51316.1, KUN51125.1, KUN51126.1 -> Mixed, incl. ABC transporter transmembrane region, and ABC-2 family transporter protein
KUN57344.1, AbpS, KUN57346.1, KUN57347.1, KUN57348.1, KUN57349.1, KUN51313.1, KUN51314.1, KUN51315.1, KUN51316.1, KUN51125.1, KUN51126.1 -> Mixed, incl. ABC-2 family transporter protein, and Membrane raft
KUN57344.1, AbpS, KUN57346.1, KUN57347.1, KUN57348.1, KUN57349.1 -> Membrane raft, and ABC-2 family transporter protein
KUN51313.1, KUN51314.1, KUN51315.1, KUN51316.1, KUN51125.1, KUN51126.1 -> ABC transporter transmembrane region, and ABC-2 family transporter protein
MdlB, KUN55019.1, KUN55020.1, KUN55021.1, KUN55022.1 -> Mixed, incl. ABC transporter, and Symporter activity
KUN52555.1, KUN52557.1, KUN52558.1, KUN52648.1, KUN52559.1 -> Mixed, incl. ABC-2 family transporter protein, and X-Pro dipeptidyl-peptidase (S15 family)
KUN57355.1, KUN57356.1, KUN57357.1, KUN57358.1, KUN54475.1, KUN54476.1, OleC4, OleC5, KUN53738.1, KUN53739.1, KUN53740.1, KUN51558.1, KUN51559.1, KUN51560.1, KUN51561.1, KUN51652.1, KUN51653.1, KUN51654.1, KUN51655.1, KUN50631.1, KUN50632.1, KUN50595.1, KUN50596.1 -> Mixed, incl. Daunorubicin resistance ABC transporter ATP-binding subunit DrrA, and ABC-2 transporter
KUN54475.1, KUN54476.1, OleC4, OleC5, KUN53738.1, KUN53739.1, KUN53740.1, KUN51652.1, KUN51653.1, KUN51654.1, KUN51655.1, KUN50631.1, KUN50632.1, KUN50595.1, KUN50596.1 -> Daunorubicin resistance ABC transporter ATP-binding subunit DrrA, and Glycoside transport
